Organism: Brassica napus
Source: MapMan bin assignment (PLAZA 5.0)

Component (2):
C04p16610, A05p12680

Regulator component (12):
A01p38650, C05p51880, C09p35610, C06p14450, A05p01450, A03p25580, A05p34130, A09p28110, A05p18630, C01p49140, C04p01640, C03p30510

MapMan bin: Protein homeostasis > ubiquitin-proteasome system > ubiquitin-fold protein conjugation > Cullin-based ubiquitylation complexes > CUL4-DDB1 E3 ubiquitin ligase complexes > substrate adaptor activities > COP1-SPA substrate adaptor subcomplex
Identifier: 19.2.2.8.3.4.4
Parent bin: Protein homeostasis > ubiquitin-proteasome system > ubiquitin-fold protein conjugation > Cullin-based ubiquitylation complexes > CUL4-DDB1 E3 ubiquitin ligase complexes > substrate adaptor activities
Child terms with annotated genes: Protein homeostasis > ubiquitin-proteasome system > ubiquitin-fold protein conjugation > Cullin-based ubiquitylation complexes > CUL4-DDB1 E3 ubiquitin ligase complexes > substrate adaptor activities > COP1-SPA substrate adaptor subcomplex > component COP1 (2); Protein homeostasis > ubiquitin-proteasome system > ubiquitin-fold protein conjugation > Cullin-based ubiquitylation complexes > CUL4-DDB1 E3 ubiquitin ligase complexes > substrate adaptor activities > COP1-SPA substrate adaptor subcomplex > regulator component SPA (12)
